Organism: Spongiactinospora rosea. Proteins placed by automatic annotation (unreviewed entries).

Sub-pathway: GMP from XMP (L-Gln route)
Step 1 of 1: GMP synthase (glutamine-hydrolyzing) (EC 6.3.5.2). Genes: guaA (DP939_29625, A0A366LT38)
  XMP + L-glutamine + ATP + H2O = GMP + L-glutamate + AMP + diphosphate + 2 H(+) [RHEA:11680]

Pathway: GMP biosynthesis (purine metabolism) in Spongiactinospora rosea.
